# Amino acid metabolism > degradation > branched-chain amino acid > branched-chain aminotransferase (BCAT)

Organism: Gossypium hirsutum
Source: MapMan bin assignment (PLAZA 5.0)

Genes assigned to this bin (16):
- Gohir.A01G179600
- Gohir.A01G180000
- Gohir.A02G079800
- Gohir.A05G212900
- Gohir.A05G263700
- Gohir.A06G027100
- Gohir.A11G211200
- Gohir.A12G073933
- Gohir.D01G170500
- Gohir.D01G170800
- Gohir.D02G087650
- Gohir.D05G216300
- Gohir.D05G266000
- Gohir.D06G024400
- Gohir.D11G211900
- Gohir.D12G077901

Identifier: 4.2.7.1
Parent bin: Amino acid metabolism > degradation > branched-chain amino acid
